MapMan bin: RNA biosynthesis > RNA polymerase II-dependent transcription > transcription initiation > TFIIh basal transcription factor complex > CAK kinase module
Species: Setaria italica
Database: MapMan bin assignment (PLAZA 5.0)
Identifier: 15.3.3.5.2
Parent bin: RNA biosynthesis > RNA polymerase II-dependent transcription > transcription initiation > TFIIh basal transcription factor complex
Child terms with annotated genes: RNA biosynthesis > RNA polymerase II-dependent transcription > transcription initiation > TFIIh basal transcription factor complex > CAK kinase module > cyclin component (1); RNA biosynthesis > RNA polymerase II-dependent transcription > transcription initiation > TFIIh basal transcription factor complex > CAK kinase module > cyclin-dependent kinase component (2); RNA biosynthesis > RNA polymerase II-dependent transcription > transcription initiation > TFIIh basal transcription factor complex > CAK kinase module > scaffolding component TFB3 (1)

RNA biosynthesis > RNA polymerase II-dependent transcription > transcription initiation > TFIIh basal transcription factor complex > CAK kinase module > cyclin component (1):
Seita.9G100500

RNA biosynthesis > RNA polymerase II-dependent transcription > transcription initiation > TFIIh basal transcription factor complex > CAK kinase module > cyclin-dependent kinase component (2):
- Seita.3G254700
- Seita.3G254400

RNA biosynthesis > RNA polymerase II-dependent transcription > transcription initiation > TFIIh basal transcription factor complex > CAK kinase module > scaffolding component TFB3 (1):
Seita.4G057800
